Pathway: Carbon fixation in photosynthetic organisms - Pseudomonas cannabina pv. alisalensis
KEGG pathway pcab00710
Organism: Pseudomonas cannabina pv. alisalensis (Prokaryotes > Bacteria > other Gammaproteobacteria > Pseudomonas)
The steps and any description are KEGG's general ones. This genome's genes are matched to them by orthology.
Class: Metabolism > Energy metabolism

[Reductive pentose phosphate cycle (Calvin cycle) (module M00165, partly present)]
1) CO2 + D-Ribulose 1,5-bisphosphate => 3-Phospho-D-glycerate. Reaction R00024. No gene is listed for this step.
2) 3-Phospho-D-glycerate => 3-Phospho-D-glyceroyl phosphate. ATP + 3-Phospho-D-glycerate <=> ADP + 3-Phospho-D-glyceroyl phosphate (R01512, EC 2.7.2.3). Catalysed by phosphoglycerate kinase: JGS08_24580.
3) 3-Phospho-D-glyceroyl phosphate => D-Glyceraldehyde 3-phosphate. D-Glyceraldehyde 3-phosphate + Orthophosphate + NAD+ <=> 3-Phospho-D-glyceroyl phosphate + NADH + H+ (R01061, EC 1.2.1.12). Catalysed by glyceraldehyde 3-phosphate dehydrogenase (phosphorylating): JGS08_17395, gap (JGS08_19300).
4) D-Glyceraldehyde 3-phosphate <=> Glycerone phosphate (R01015, EC 5.3.1.1). Catalysed by triosephosphate isomerase (TIM): JGS08_21900.
5) D-Glyceraldehyde 3-phosphate + Glycerone phosphate => D-Fructose 1,6-bisphosphate. D-Fructose 1,6-bisphosphate <=> Glycerone phosphate + D-Glyceraldehyde 3-phosphate (R01068, EC 4.1.2.13). Catalysed by fructose-bisphosphate aldolase, class II: fba (JGS08_24560).
6) D-Fructose 1,6-bisphosphate => D-Fructose 6-phosphate. D-Fructose 1,6-bisphosphate + H2O <=> D-Fructose 6-phosphate + Orthophosphate (R00762, EC 3.1.3.11). Catalysed by fructose-1,6-bisphosphatase I: JGS08_24280.
7) D-Fructose 6-phosphate + D-Glyceraldehyde 3-phosphate <=> D-Erythrose 4-phosphate + D-Xylulose 5-phosphate (R01067, EC 2.2.1.1). Catalysed by transketolase: JGS08_15600, JGS08_15605, JGS08_18915, JGS08_18920, tkt (JGS08_24590).
8) D-Erythrose 4-phosphate + Glycerone phosphate => Sedoheptulose 1,7-bisphosphate. Sedoheptulose 1,7-bisphosphate <=> Glycerone phosphate + D-Erythrose 4-phosphate (R01829, EC 4.1.2.13). Catalysed by fructose-bisphosphate aldolase, class II: fba.
9) From the product of step 7: D-Erythrose 4-phosphate + D-Fructose 6-phosphate => Sedoheptulose 7-phosphate + D-Glyceraldehyde 3-phosphate. Sedoheptulose 7-phosphate + D-Glyceraldehyde 3-phosphate <=> D-Erythrose 4-phosphate + D-Fructose 6-phosphate (R08575, EC 2.2.1.2). Catalysed by transaldolase: tal (JGS08_17240).
10) From the product of step 8: Sedoheptulose 1,7-bisphosphate => Sedoheptulose 7-phosphate. Reaction R01845. No gene is listed for this step.
11) Sedoheptulose 7-phosphate + D-Glyceraldehyde 3-phosphate <=> D-Ribose 5-phosphate + D-Xylulose 5-phosphate (R01641, EC 2.2.1.1). Catalysed by transketolase: JGS08_15600, JGS08_15605, JGS08_18915, JGS08_18920, tkt.
12) D-Ribose 5-phosphate <=> D-Ribulose 5-phosphate (R01056, EC 5.3.1.6). Catalysed by ribose 5-phosphate isomerase A: rpiA (JGS08_24885).
13) From the product of step 11: D-Xylulose 5-phosphate => D-Ribulose 5-phosphate. D-Ribulose 5-phosphate <=> D-Xylulose 5-phosphate (R01529, EC 5.1.3.1). Catalysed by ribulose-phosphate 3-epimerase: rpe (JGS08_02005).
14) D-Ribulose 5-phosphate => D-Ribulose 1,5-bisphosphate. Reaction R01523. No gene is listed for this step.

[C4-dicarboxylic acid cycle, phosphoenolpyruvate carboxykinase type (module M00170, partly present)]
1) Phosphoenolpyruvate => Oxaloacetate. Orthophosphate + Oxaloacetate <=> H2O + Phosphoenolpyruvate + CO2 (R00345, EC 4.1.1.31). Catalysed by phosphoenolpyruvate carboxylase: ppc (JGS08_07500).
2) Oxaloacetate <=> L-Aspartate. Reaction R00355. No gene is listed for this step.
3) L-Aspartate <=> Oxaloacetate. Reaction R00355. No gene is listed for this step.
4) Oxaloacetate => Phosphoenolpyruvate. ATP + Oxaloacetate <=> ADP + Phosphoenolpyruvate + CO2 (R00341, EC 4.1.1.49). Catalysed by phosphoenolpyruvate carboxykinase (ATP): JGS08_25340.

[Further reactions]
* (S)-Malate <=> Pyruvate + CO2. (S)-Malate + NADP+ <=> Pyruvate + CO2 + NADPH + H+ (R00216, EC 1.1.1.40). Catalysed by malate dehydrogenase (oxaloacetate-decarboxylating)(NADP+): JGS08_01325.

[Compounds on the reference map, across all species]
H2O; CO2; Pyruvate; Oxaloacetate; L-Alanine; L-Aspartate; Phosphoenolpyruvate; D-Fructose 6-phosphate; Glycerone phosphate; D-Ribose 5-phosphate; D-Glyceraldehyde 3-phosphate; (S)-Malate; 3-Phospho-D-glycerate; D-Ribulose 5-phosphate; D-Xylulose 5-phosphate; 3-Phospho-D-glyceroyl phosphate; D-Erythrose 4-phosphate; D-Fructose 1,6-bisphosphate; Sedoheptulose 1,7-bisphosphate; D-Ribulose 1,5-bisphosphate; Sedoheptulose 7-phosphate

[Related pathways]
* Glycolysis / Gluconeogenesis; Phenylalanine, tyrosine and tryptophan biosynthesis; Glyoxylate and dicarboxylate metabolism; Other carbon fixation pathways
